EMBL GEMs Ferrimonas senticii DSM 18821: Respiratory chain
Organism: Ferrimonas senticii DSM 18821
3 reactions and 5 genes.
The model file names no subsystems; reactions are grouped by the subsystem or pathway that their identifiers have in BiGG, VMH, KEGG or MetaCyc, so a group may be only a fragment of its pathway.

1. BC10 new
   2 H+ [cytosol] + 2 Ferricytochrome c-553 [cytosol] + Menaquinol 6 [cytosol] -> 4 H+ [extracellular space] + Menaquinone 6 [cytosol] + 2 Ferrocytochrome c-553 [cytosol]

2. HYDA1
   2 H+ [cytosol] + H2 [extracellular space] + Menaquinone 6 [cytosol] -> 2 H+ [extracellular space] + Menaquinol 6 [cytosol]
   Genes: WP_028115082.1 and WP_028115083.1 and WP_028115085.1 and WP_035386917.1

3. LDH D1
   D-Lactate + Menaquinone 6 -> Pyruvate + Menaquinol 6  (cytosol)
   Genes: WP_028115361.1